L-methionine biosynthesis via de novo pathway in Cereibacter azotoformans

Class: Amino-acid biosynthesis. Proteins placed by automatic annotation (unreviewed entries).

Sub-pathway: L-homocysteine from O-succinyl-L-homoserine
Step 1 of 1. Genes: metZ (C8J28_109105, A0A2T5K706)
  O-succinyl-L-homoserine + hydrogen sulfide = L-homocysteine + succinate [RHEA:27826]

Sub-pathway: L-homoserine from L-aspartate
Step 1 of 3: aspartate kinase (EC 2.7.2.4). Genes: C8J28_109108 (A0A2T5K6W4)
  L-aspartate + ATP = 4-phospho-L-aspartate + ADP [RHEA:23776]
Step 2 of 3: aspartate-semialdehyde dehydrogenase (EC 1.2.1.11). Genes: asd (C8J28_12056, A0A2T5JUI7)
  L-aspartate 4-semialdehyde + phosphate + NADP(+) = 4-phospho-L-aspartate + NADPH + H(+) [RHEA:24284]

Sub-pathway: L-methionine from L-homocysteine (MetH route)
Step 1 of 1: methionine synthase (EC 2.1.1.13). Genes: C8J28_111101 (A0A2T5K5X2)
  (6S)-5-methyl-5,6,7,8-tetrahydrofolate + L-homocysteine = (6S)-5,6,7,8-tetrahydrofolate + L-methionine [RHEA:11172]

Sub-pathway: O-acetyl-L-homoserine from L-homoserine
Step 1 of 1: homoserine O-acetyltransferase (EC 2.3.1.31). Genes: metAA (C8J28_103213, A0A2T5KCF0)
  L-homoserine + acetyl-CoA = O-acetyl-L-homoserine + CoA [RHEA:13701]

Not placed at a step:
Other members. Genes: C8J28_1164 (A0A2T5JWI3)
